Organism: Beta vulgaris
Source: MapMan bin assignment (PLAZA 5.0)

Genes assigned to this bin (1):
- EL10Ac8g20377

MapMan bin: Cell cycle organisation > mitosis and meiosis > meiotic recombination > meiotic initiation > chromosome axis protein (ASY4)
Identifier: 13.3.5.1.6
Parent bin: Cell cycle organisation > mitosis and meiosis > meiotic recombination > meiotic initiation
